A KEGG organism pathway
Organism: Neisseria arctica (Prokaryotes > Bacteria > Betaproteobacteria > Neisseria)
Projected from a reference pathway through KEGG orthologs, so not all of it need apply to this organism.

Reaction sequence 1:
Step 1: Pyruvate => (S)-2-Acetolactate. (S)-2-Acetolactate + CO2 <=> 2 Pyruvate (R00226, EC 2.2.1.6). Catalysed by acetolactate synthase I/II/III large subunit: ilvB (LVJ86_09055); acetolactate synthase I/III small subunit: ilvN (LVJ86_09050).
Step 2: (S)-2-Acetolactate <=> 3-Hydroxy-3-methyl-2-oxobutanoic acid (R05071, EC 1.1.1.86). Catalysed by ketol-acid reductoisomerase: ilvC (LVJ86_09045).
Step 3: 3-Hydroxy-3-methyl-2-oxobutanoic acid <=> (R)-2,3-Dihydroxy-3-methylbutanoate. (R)-2,3-Dihydroxy-3-methylbutanoate + NADP+ <=> 3-Hydroxy-3-methyl-2-oxobutanoic acid + NADPH + H+ (R04440, EC 1.1.1.86). Catalysed by ketol-acid reductoisomerase: ilvC.
Alternative to steps 2-3: (S)-2-Acetolactate => (R)-2,3-Dihydroxy-3-methylbutanoate. (R)-2,3-Dihydroxy-3-methylbutanoate + NADP+ <=> (S)-2-Acetolactate + NADPH + H+ (R04439, EC 1.1.1.86). Catalysed by ketol-acid reductoisomerase: ilvC.
Step 4: (R)-2,3-Dihydroxy-3-methylbutanoate => 3-Methyl-2-oxobutanoic acid. (R)-2,3-Dihydroxy-3-methylbutanoate <=> 3-Methyl-2-oxobutanoic acid + H2O (R04441, EC 4.2.1.9). Catalysed by dihydroxy-acid dehydratase: ilvD (LVJ86_07700).
Step 5: 3-Methyl-2-oxobutanoic acid => L-Valine. L-Valine + 2-Oxoglutarate <=> 3-Methyl-2-oxobutanoic acid + L-Glutamate (R01214, EC 2.6.1.42). Catalysed by branched-chain amino acid aminotransferase: LVJ86_08535.
Step 6: New starting compound: 2-Oxobutanoate => (S)-2-Aceto-2-hydroxybutanoate. Pyruvate + 2-Oxobutanoate <=> (S)-2-Aceto-2-hydroxybutanoate + CO2 (R08648, EC 2.2.1.6). Catalysed by acetolactate synthase I/II/III large subunit: ilvB; acetolactate synthase I/III small subunit: ilvN.
Step 7: (S)-2-Aceto-2-hydroxybutanoate <=> (R)-3-Hydroxy-3-methyl-2-oxopentanoate (R05069, EC 1.1.1.86). Catalysed by ketol-acid reductoisomerase: ilvC.
Step 8: (R)-3-Hydroxy-3-methyl-2-oxopentanoate <=> (R)-2,3-Dihydroxy-3-methylpentanoate. (R)-2,3-Dihydroxy-3-methylpentanoate + NADP+ <=> (R)-3-Hydroxy-3-methyl-2-oxopentanoate + NADPH + H+ (R05068, EC 1.1.1.86). Catalysed by ketol-acid reductoisomerase: ilvC.
Step 9: (R)-2,3-Dihydroxy-3-methylpentanoate => (S)-3-Methyl-2-oxopentanoic acid. (R)-2,3-Dihydroxy-3-methylpentanoate <=> (S)-3-Methyl-2-oxopentanoic acid + H2O (R05070, EC 4.2.1.9). Catalysed by dihydroxy-acid dehydratase: ilvD.
Step 10: (S)-3-Methyl-2-oxopentanoic acid => L-Isoleucine. L-Isoleucine + 2-Oxoglutarate <=> (S)-3-Methyl-2-oxopentanoic acid + L-Glutamate (R02199, EC 2.6.1.42). Catalysed by branched-chain amino acid aminotransferase: LVJ86_08535.

Reaction sequence 2:
Step 1: 3-Methyl-2-oxobutanoic acid + Acetyl-CoA => alpha-Isopropylmalate. alpha-Isopropylmalate + CoA <=> Acetyl-CoA + 3-Methyl-2-oxobutanoic acid + H2O (R01213, EC 2.3.3.13). Catalysed by 2-isopropylmalate synthase: LVJ86_09115.
Step 2: alpha-Isopropylmalate <=> (2R,3S)-3-Isopropylmalate. alpha-Isopropylmalate <=> 2-Isopropylmaleate + H2O (R03968, EC 4.2.1.33). Catalysed by 3-isopropylmalate/(R)-2-methylmalate dehydratase large subunit: leuC (LVJ86_03675); 3-isopropylmalate/(R)-2-methylmalate dehydratase small subunit: leuD (LVJ86_03660). Then: (2R,3S)-3-Isopropylmalate <=> 2-Isopropylmaleate + H2O (R04001, EC 4.2.1.33). Catalysed by 3-isopropylmalate/(R)-2-methylmalate dehydratase large subunit: leuC; 3-isopropylmalate/(R)-2-methylmalate dehydratase small subunit: leuD.
Step 3: (2R,3S)-3-Isopropylmalate => 4-Methyl-2-oxopentanoate. (2R,3S)-3-Isopropylmalate + NAD+ <=> (2S)-2-Isopropyl-3-oxosuccinate + NADH + H+ (R04426, EC 1.1.1.85). Catalysed by 3-isopropylmalate dehydrogenase: leuB (LVJ86_03650). Then: 4-Methyl-2-oxopentanoate + CO2 <=> (2S)-2-Isopropyl-3-oxosuccinate (R01652). Non-enzymatic.

Reaction sequence 3 (genes listed for only part of it):
Step 1: Pyruvate => (R)-2-Methylmalate. Reaction R07399. No gene is listed for this step.
Step 2: (R)-2-Methylmalate => 2-Methylmaleate. (R)-2-Methylmalate <=> 2-Methylmaleate + H2O (R03896, EC 4.2.1.35). Catalysed by 3-isopropylmalate/(R)-2-methylmalate dehydratase large subunit: leuC; 3-isopropylmalate/(R)-2-methylmalate dehydratase small subunit: leuD.
Step 3: 2-Methylmaleate => D-erythro-3-Methylmalate. 2-Methylmaleate + H2O <=> D-erythro-3-Methylmalate (R03898, EC 4.2.1.35). Catalysed by 3-isopropylmalate/(R)-2-methylmalate dehydratase large subunit: leuC; 3-isopropylmalate/(R)-2-methylmalate dehydratase small subunit: leuD.
Step 4: D-erythro-3-Methylmalate => 2-Oxobutanoate. 2-Oxobutanoate + CO2 + NADH + H+ <=> D-erythro-3-Methylmalate + NAD+ (R00994, EC 1.1.1.85). Catalysed by 3-isopropylmalate dehydrogenase: leuB.

Further reactions:
L-Threonine => 2-Oxobutanoate. L-Threonine <=> 2-Oxobutanoate + Ammonia (R00996, EC 4.3.1.19). Catalysed by threonine dehydratase: ilvA (LVJ86_07530).
L-Leucine <=> 4-Methyl-2-oxopentanoate. L-Leucine + 2-Oxoglutarate <=> 4-Methyl-2-oxopentanoate + L-Glutamate (R01090, EC 2.6.1.42). Catalysed by branched-chain amino acid aminotransferase: LVJ86_08535.

The pathway described above: Valine, leucine and isoleucine biosynthesis - Neisseria arctica
KEGG pathway naw00290
Class: Metabolism > Amino acid metabolism

Modules complete in this genome:
Valine/isoleucine biosynthesis, pyruvate => valine / 2-oxobutanoate => isoleucine (M00019)
Isoleucine biosynthesis, threonine => 2-oxobutanoate => isoleucine (M00570)
Leucine biosynthesis, 2-oxoisovalerate => 2-oxoisocaproate (M00432)
